Aminoacyl-tRNA synthetases in Rubrobacter xylanophilus DSM 9941

Genome GCF_000014185.1 (Actinomycetota); 21 of 26 orthologous groups present.

- AlaS, Alanyl-tRNA synthetase (COG0013; EC 6.1.1.7): RXYL_RS06930 (WP_011564339.1, 882 aa)
- ArgS, Arginyl-tRNA synthetase (COG0018; EC 6.1.1.19): RXYL_RS08450 (WP_011564637.1, 543 aa)
- AspS, Aspartyl-tRNA synthetase (COG0173; EC 6.1.1.12): RXYL_RS06890 (WP_011564331.1, 600 aa)
- CysS, Cysteinyl-tRNA synthetase (COG0215; EC 6.1.1.16): RXYL_RS10930 (WP_011565131.1, 470 aa)
- GatA, Asp-tRNAAsn/Glu-tRNAGln amidotransferase A subunit or related amidase (COG0154; EC 6.3.5.7): RXYL_RS01210 (WP_011563233.1, 475 aa), RXYL_RS02360 (WP_011563460.1, 438 aa), RXYL_RS04165 (WP_011563816.1, 481 aa), RXYL_RS08655 (WP_011564678.1, 506 aa), RXYL_RS17200 (WP_011564844.1, 463 aa)
- GatB, Asp-tRNAAsn/Glu-tRNAGln amidotransferase B subunit (COG0064): RXYL_RS04185 (WP_198004911.1, 489 aa)
- GatC, Asp-tRNAAsn/Glu-tRNAGln amidotransferase C subunit (COG0721): RXYL_RS04160 (WP_011563815.1, 93 aa)
- GRS1, Glycyl-tRNA synthetase (COG0423; EC 6.1.1.14): RXYL_RS03880 (WP_011563761.1, 466 aa)
- HisS, Histidyl-tRNA synthetase (COG0124; EC 6.1.1.21): RXYL_RS05595 (WP_011564084.1, 413 aa), RXYL_RS06835 (WP_011564321.1, 424 aa)
- IleS, Isoleucyl-tRNA synthetase (COG0060; EC 6.1.1.5): RXYL_RS12180 (WP_041329153.1, 1040 aa)
- LeuS, Leucyl-tRNA synthetase (COG0495; EC 6.1.1.4): RXYL_RS15985 (WP_011566112.1, 817 aa)
- LysS, Lysyl-tRNA synthetase (class I) (COG1384; EC 6.1.1.6): RXYL_RS10965 (WP_011565138.1, 492 aa)
- MetG, Methionyl-tRNA synthetase (COG0143; EC 6.1.1.10): RXYL_RS13120 (WP_049761387.1, 571 aa)
- PheS, Phenylalanyl-tRNA synthetase alpha subunit (COG0016; EC 6.1.1.20): RXYL_RS06645 (WP_011564286.1, 343 aa)
- PheT, Phenylalanyl-tRNA synthetase beta subunit (COG0072; EC 6.1.1.20): RXYL_RS06650 (WP_011564287.1, 810 aa)
- ProS, Prolyl-tRNA synthetase (COG0442; EC 6.1.1.15): RXYL_RS05530 (WP_011564071.1, 476 aa)
- SerS, Seryl-tRNA synthetase (COG0172; EC 6.1.1.11): RXYL_RS05525 (WP_011564070.1, 424 aa)
- TrpS, Tryptophanyl-tRNA synthetase (COG0180; EC 6.1.1.2): RXYL_RS01395 (WP_011563269.1, 330 aa)
- TyrS, Tyrosyl-tRNA synthetase (COG0162; EC 6.1.1.1): RXYL_RS06675 (WP_156787641.1, 382 aa)
- ThrS, Threonyl-tRNA synthetase (COG0441; EC 6.1.1.3): RXYL_RS06620 (WP_011564281.1, 639 aa)
- ValS, Valyl-tRNA synthetase (COG0525; EC 6.1.1.9): RXYL_RS07820 (WP_011564514.1, 853 aa)
Not found in this genome: AsnS (COG0017), GlyS (COG0751), GlyQ (COG0752), LysU (COG1190), SepRS (COG2024)
